# PS > lightreaction > ATP synthase > subunit B (ATPX);PS > lightreaction > ATP synthase

Organism: Chlamydomonas reinhardtii
Source: MapMan bin assignment (MapMan 3, JGI v5.5)

Genes assigned to this bin (1):
- CHLRE_11g481450v5 (uncharacterized protein)

Parent bin: PS > lightreaction > ATP synthase > subunit B (ATPX);PS > lightreaction
